Nucleotide Salvage Pathway in Saccharospirillum impatiens DSM 12546
Subsystem of EMBL GEMs Saccharospirillum impatiens DSM 12546, a genome-scale metabolic model of Saccharospirillum impatiens DSM 12546. It holds 108 reactions and 68 genes.
The model file names no subsystems; reactions are grouped by the subsystem or pathway that their identifiers have in BiGG, VMH, KEGG or MetaCyc, so a group may be only a fragment of its pathway.

reaction | equation | compartment | EC | gene rule | PMID
2',3'-cyclic-nucleotide phosphodiesterase (UMP) (periplasm) | 2',3'-Cyclic UMP + H2O -> 3'-UMP + H+ | periplasm | 3.1.4.16 | WP_051207057.1 | -
3'-nucleotidase (UMP) (periplasm) | 3'-UMP + H2O -> Phosphate + Uridine | periplasm | 3.1.3.6 | WP_051207057.1 | -
2',3'-cyclic-nucleotide phosphodiesterase (CMP) (periplasm) | 2',3'-Cyclic CMP + H2O -> 3'-cmp + H+ | periplasm | 3.1.4.16 | WP_051207057.1 | -
3'-nucleotidase (CMP) (periplasm) | 3'-cmp + H2O -> Cytidine + Phosphate | periplasm | 3.1.3.6 | WP_051207057.1 | -
2',3'-cyclic-nucleotide phosphodiesterase (AMP) (periplasm) | 2',3'-Cyclic AMP + H2O -> 3'-AMP + H+ | periplasm | 3.1.4.16 | WP_051207057.1 | -
3'-nucleotidase (AMP) (periplasm) | 3'-AMP + H2O -> Adenosine + Phosphate | periplasm | 3.1.3.6 | WP_051207057.1 | -
2',3'-cyclic-nucleotide phosphodiesterase (GMP) (periplasm) | 2',3'-Cyclic GMP + H2O -> 3'-GMP + H+ | periplasm | 3.1.4.16 | WP_051207057.1 | -
3'-nucleotidase (GMP) (periplasm) | 3'-GMP + H2O -> Guanosine + Phosphate | periplasm | 3.1.3.6 | WP_051207057.1 | -
Adenylate kinase | AMP + ATP <-> 2 ADP | cytosol | 2.7.4.3 | WP_028672663.1 | -
Adentylate kinase (GTP) | AMP + GTP <-> ADP + GDP | cytosol | 2.7.4.4 | - | -
Adenylate cyclase | ATP -> CAMP + Diphosphate | cytosol | 4.6.1.1 | WP_028671175.1 or WP_028671428.1 or WP_084649260.1 | -
3',5'-cyclic-nucleotide phosphodiesterase | CAMP + H2O -> AMP + H+ | cytosol | 3.1.4.53 | WP_028670302.1 or WP_028671453.1 or WP_037340373.1 | -
Ap4A synthetase | 2 ATP + H+ -> P1,P4-Bis(5'-adenosyl) tetraphosphate + Diphosphate | cytosol | 2.7.7 | WP_028669614.1 | -
Ap4A hydrolase | P1,P4-Bis(5'-adenosyl) tetraphosphate + H2O -> 2 ADP + 2 H+ | cytosol | 3.6.1.41 | WP_028672566.1 | -
ATP amine hydrolysis (spontaneous) | ATP + H+ + H2O -> ITP + Ammonium | cytosol | 3.5.4.18 | none (spontaneous) | -
Adentylate kinase (ITP) | AMP + ITP <-> ADP + IDP | cytosol | - | - | -
Nucleoside-triphosphatase (ITP) | H2O + ITP -> H+ + IDP + Phosphate | cytosol | 3.6.1.5 | WP_028669538.1 | -
Nucleoside triphosphate pyrophosphorylase (itp) | H2O + ITP -> H+ + IMP + Diphosphate | cytosol | 3.6.1.8 | WP_028671636.1 | -
5'-nucleotidase (IMP) | H2O + IMP -> Inosine + Phosphate | cytosol | 3.1.3.5 | WP_028670737.1 | -
Inosine hydrolase | H2O + Inosine -> Hypoxanthine + D-Ribose | cytosol | 3.2.2.8 | WP_028671561.1 | -
Hypoxanthine dehydrogenase | H2O + Hypoxanthine + NAD+ -> H+ + NADH + Xanthine | cytosol | 1.17.1.4 | WP_051207295.1 or (WP_028669328.1 and WP_028669329.1) | -
Purine-nucleoside phosphorylase (Xanthosine) | Phosphate + Xanthosine <-> Alpha-D-Ribose 1-phosphate + Xanthine | cytosol | 2.4.2.1 | WP_028671172.1 | -
Purine-nucleoside phosphorylase (Adenosine) | Adenosine + Phosphate <-> Adenine + Alpha-D-Ribose 1-phosphate | cytosol | 2.4.2.1 | WP_028671172.1 | -
Adenine phosphoribosyltransferase | Adenine + 5-Phospho-alpha-D-ribose 1-diphosphate -> AMP + Diphosphate | cytosol | 2.4.2.8 | WP_028671499.1 | -
Purine-nucleoside phosphorylase (Deoxyadenosine) | Deoxyadenosine + Phosphate <-> 2-Deoxy-D-ribose 1-phosphate + Adenine | cytosol | 2.4.2.1 | WP_028671172.1 | -
Deoxyuridine phosphorylase | Deoxyuridine + Phosphate <-> 2-Deoxy-D-ribose 1-phosphate + Uracil | cytosol | 2.4.2.4 | WP_028669509.1 or WP_028671172.1 | -
Purine-nucleoside phosphorylase (Deoxyguanosine) | Deoxyguanosine + Phosphate <-> 2-Deoxy-D-ribose 1-phosphate + Guanine | cytosol | 2.4.2.4 | WP_028671172.1 | -
Purine-nucleoside phosphorylase (Deoxyinosine) | Deoxyinosine + Phosphate <-> 2-Deoxy-D-ribose 1-phosphate + Hypoxanthine | cytosol | 2.4.2.4 | WP_028671172.1 | -
Thymidine phosphorylase | Phosphate + Thymidine <-> 2-Deoxy-D-ribose 1-phosphate + Thymine | cytosol | 2.4.2.4 | WP_028669509.1 | -
Hypoxanthine phosphoribosyltransferase (Hypoxanthine) | Hypoxanthine + 5-Phospho-alpha-D-ribose 1-diphosphate -> IMP + Diphosphate | cytosol | 2.4.2.8 | WP_028670863.1 | -
Purine-nucleoside phosphorylase (Inosine) | Inosine + Phosphate <-> Hypoxanthine + Alpha-D-Ribose 1-phosphate | cytosol | 2.4.2.15 | WP_028671172.1 | -
Purine-nucleoside phosphorylase (Guanosine) | Guanosine + Phosphate <-> Guanine + Alpha-D-Ribose 1-phosphate | cytosol | 2.4.2.15 | WP_028671172.1 | -
Guanine deaminase | Guanine + H+ + H2O -> Ammonium + Xanthine | cytosol | 3.5.4.3 | WP_084649199.1 | -
Xanthine dehydrogenase | H2O + NAD+ + Xanthine -> H+ + NADH + Urate | cytosol | 1.17.1.4 | WP_028670518.1 or WP_051207295.1 or (WP_028669328.1 and WP_028669329.1) | -
Guanine phosphoribosyltransferase | Guanine + 5-Phospho-alpha-D-ribose 1-diphosphate -> GMP + Diphosphate | cytosol | 2.4.2.8 | WP_028670863.1 | -
Guanylate kinase (GMP:ATP) | ATP + GMP <-> ADP + GDP | cytosol | 2.7.4.8 | WP_084649263.1 | -
5'-nucleotidase (GMP) | GMP + H2O -> Guanosine + Phosphate | cytosol | 3.1.3.5 | WP_028670737.1 | -
Uracil phosphoribosyltransferase | 5-Phospho-alpha-D-ribose 1-diphosphate + Uracil -> Diphosphate + UMP | cytosol | 2.4.2.9 | WP_028669652.1 | -
5'-nucleotidase (UMP) | H2O + UMP -> Phosphate + Uridine | cytosol | 3.1.3.5 | WP_028670737.1 or WP_028671989.1 | -
Uridine kinase (GTP:Uridine) | GTP + Uridine -> GDP + H+ + UMP | cytosol | 2.7.1.48 | WP_028671096.1 | -
UMP kinase | ATP + UMP <-> ADP + UDP | cytosol | 2.7.4.4 | WP_028671398.1 or WP_037337935.1 | -
Cytosine deaminase | Cytosine + H+ + H2O -> Ammonium + Uracil | cytosol | 3.5.4.1 | WP_028670521.1 or WP_051208289.1 | -
Cytidylate kinase (CMP) | ATP + CMP <-> ADP + CDP | cytosol | 2.7.4.25 | WP_028671398.1 | -
Nucleoside-diphosphate kinase (ATP:CDP) | ATP + CDP <-> ADP + CTP | cytosol | 2.7.4.6 | WP_028671700.1 | -
Nucleoside-triphosphatase (CTP) | CTP + H2O -> CDP + H+ + Phosphate | cytosol | 3.6.1.5 | WP_028669538.1 | -
Ribonucleoside-diphosphate reductase (CDP) | CDP + Reduced thioredoxin -> DCDP + H2O + Oxidized thioredoxin | cytosol | 1.17.4.1 | WP_028670236.1 or WP_084649298.1 or (WP_028670516.1 and WP_028670517.1) or (WP_028670236.1 and WP_028670516.1 and WP_028670517.1) or (WP_028670516.1 and WP_028670517.1 and WP_084649298.1) | -
Cytidylate kinase (dCMP) | ATP + DCMP <-> ADP + DCDP | cytosol | 2.7.4.25 | WP_028671398.1 | -
Nucleoside-diphosphate kinase (ATP:dCDP) | ATP + DCDP <-> ADP + DCTP | cytosol | 2.7.4.6 | WP_028671700.1 | -
DCTP deaminase | DCTP + H+ + H2O -> DUTP + Ammonium | cytosol | 3.5.4.13 | WP_028670206.1 | -
DUTP diphosphatase | DUTP + H2O -> DUMP + H+ + Diphosphate | cytosol | 3.6.1.23 | WP_028670257.1 | -
5'-nucleotidase (dUMP) | DUMP + H2O -> Deoxyuridine + Phosphate | cytosol | 3.1.3.89 | WP_028670737.1 or WP_028671989.1 | -
Deoxyuridine kinase (ATP:Deoxyuridine) | ATP + Deoxyuridine -> ADP + DUMP + H+ | cytosol | 2.7.1.21 | WP_051207273.1 | -
Thymidylate synthase | DUMP + 5,10-Methylenetetrahydrofolate -> 7,8-Dihydrofolate + DTMP | cytosol | 2.1.1.45 | WP_028671377.1 or WP_028671986.1 | -
DTMP kinase | ATP + DTMP <-> ADP + DTDP | cytosol | 2.7.4.9 | WP_028669936.1 | -
Nucleoside-diphosphate kinase (ATP:dTDP) | ATP + DTDP <-> ADP + DTTP | cytosol | 2.7.4.6 | WP_028671700.1 | -
Nucleoside triphosphate pyrophosphorylase (dttp) | DTTP + H2O -> DTMP + H+ + Diphosphate | cytosol | 3.6.1.19 | WP_028669397.1 | -
5'-nucleotidase (dTMP) | DTMP + H2O -> Phosphate + Thymidine | cytosol | 3.1.3.89 | WP_028670737.1 or WP_028671989.1 | -
Thymidine kinase (ATP:thymidine) | ATP + Thymidine -> ADP + DTMP + H+ | cytosol | 2.7.1.21 | WP_051207273.1 | -
Nucleoside-diphosphate kinase (ATP:dUDP) | ATP + DUDP <-> ADP + DUTP | cytosol | 2.7.4.6 | WP_028671700.1 | -
Nucleoside triphosphate pyrophosphorylase (dctp) | DCTP + H2O -> DCMP + H+ + Diphosphate | cytosol | 3.6.1.65 | WP_028669397.1 | -
5'-nucleotidase (dCMP) | DCMP + H2O -> Deoxycytidine + Phosphate | cytosol | 3.1.3.89 | WP_028670737.1 | -
Deoxycytidine deaminase | Deoxycytidine + H+ + H2O -> Deoxyuridine + Ammonium | cytosol | 3.5.4.5 | - | -
Nucleoside triphosphate pyrophosphorylase (ctp) | CTP + H2O -> CMP + H+ + Diphosphate | cytosol | 3.6.1.8 | WP_028669397.1 | -
Diguanylate cyclase | 2 GTP -> 2 Diphosphate + Cyclic diguanosine monophosphate | cytosol | - | WP_028669844.1 or WP_028670194.1 or WP_028670197.1 or WP_028670241.1 or WP_028670351.1 or WP_028670738.1 or WP_028671619.1 or WP_028672332.1 or WP_037337199.1 or WP_051207152.1 or WP_051207255.1 or WP_051207331.1 or WP_051207521.1 or WP_051207996.1 or WP_051208363.1 or WP_084649269.1 or WP_084649302.1 | -
GTP amine hydrolysis (spontaneous) | GTP + H+ + H2O -> Ammonium + XTP | cytosol | - | none (spontaneous) | -
Nucleoside triphosphate pyrophosphorylase (xtp) | H2O + XTP -> H+ + Diphosphate + Xanthosine 5'-phosphate | cytosol | 3.6.1.66 | WP_028671636.1 | -
5'-nucleotidase (XMP) | H2O + Xanthosine 5'-phosphate -> Phosphate + Xanthosine | cytosol | 3.1.3.5 | WP_028670737.1 | -
Xanthosine hydrolase | H2O + Xanthosine -> D-Ribose + Xanthine | cytosol | 3.2.2.1 | WP_028671561.1 | -
Guanylate cyclase | GTP -> 3',5'-Cyclic GMP + Diphosphate | cytosol | 4.6.1.2 | WP_084649260.1 | -
3',5'-cyclic-nucleotide phosphodiesterase | 3',5'-Cyclic GMP + H2O -> GMP + H+ | cytosol | 3.1.4.35 | WP_028671453.1 or WP_037340373.1 | -
Linear diguanylate phosphodiesterase | H2O + 5-Phosphoguanylyl(3->5)guanosine -> 2 GMP + H+ | cytosol | - | - | -
Nucleoside-diphosphate kinase (ATP:GDP) | ATP + GDP <-> ADP + GTP | cytosol | 2.7.4.6 | WP_028671700.1 | -
Nucleoside-diphosphate kinase (ATP:UDP) | ATP + UDP <-> ADP + UTP | cytosol | 2.7.4.6 | WP_028671700.1 | -
Nucleoside triphosphate pyrophosphorylase (utp) | H2O + UTP -> H+ + Diphosphate + UMP | cytosol | 3.6.1.8 | WP_028669397.1 | -
Nicotinate-nucleotide adenylyltransferase | ATP + H+ + Nicotinate D-ribonucleotide <-> Deamino-NAD+ + Diphosphate | cytosol | 2.7.7.18 | WP_028672666.1 or WP_084649171.1 | -
5'-nucleotidase (XMP) | H2O + Xanthosine 5'-phosphate -> Phosphate + Xanthosine | periplasm | 3.1.3.5 | WP_028670737.1 | -
5'-nucleotidase (IMP) | H2O + IMP -> Inosine + Phosphate | periplasm | 3.1.3.5 | WP_028670737.1 | -
5'-nucleotidase (dIMP) (periplasm) | DIMP + H2O -> Deoxyinosine + Phosphate | periplasm | - | WP_028670737.1 | -
5'-nucleotidase (dUMP) | DUMP + H2O -> Deoxyuridine + Phosphate | periplasm | 3.1.3.89 | WP_028670737.1 | -
5'-nucleotidase (UMP) | H2O + UMP -> Phosphate + Uridine | periplasm | 3.1.3.5 | WP_028670737.1 | -
5'-nucleotidase (dCMP) | DCMP + H2O -> Deoxycytidine + Phosphate | periplasm | 3.1.3.89 | WP_028670737.1 | -
5'-nucleotidase (CMP) | CMP + H2O -> Cytidine + Phosphate | cytosol | 3.1.3.91 | WP_028670737.1 | -
Cytidine deaminase | Cytidine + H+ + H2O -> Ammonium + Uridine | cytosol | 3.5.4.5 | WP_028671171.1 | -
Cytidine kinase (GTP) | Cytidine + GTP -> CMP + GDP + H+ | cytosol | 2.7.1.48 | WP_028671096.1 | -
5'-nucleotidase (CMP) | CMP + H2O -> Cytidine + Phosphate | periplasm | 3.1.3.91 | WP_028670737.1 | -
5'-nucleotidase (dTMP) | DTMP + H2O -> Phosphate + Thymidine | periplasm | 3.1.3.89 | WP_028670737.1 | -
5'-nucleotidase (dAMP) | DAMP + H2O -> Deoxyadenosine + Phosphate | periplasm | 3.1.3.89 | WP_028670737.1 | -
5'-nucleotidase (AMP) | AMP + H2O -> Adenosine + Phosphate | cytosol | 3.1.3.5 | WP_028670737.1 | -
Adenosine deaminase | Adenosine + H+ + H2O -> Inosine + Ammonium | cytosol | 3.5.4.4 | WP_051207975.1 | -
5'-nucleotidase (AMP) | AMP + H2O -> Adenosine + Phosphate | periplasm | 3.1.3.5 | WP_028670737.1 | -
5'-nucleotidase (dGMP) | DGMP + H2O -> Deoxyguanosine + Phosphate | periplasm | 3.1.3.89 | WP_028670737.1 | -
5'-nucleotidase (GMP) | GMP + H2O -> Guanosine + Phosphate | periplasm | 3.1.3.5 | WP_028670737.1 | -
Nucleoside-triphosphatase (GTP) | GTP + H2O -> GDP + H+ + Phosphate | cytosol | 3.6.5.6 | WP_028669538.1 | -
Nucleoside triphosphate pyrophosphorylase (gtp) | GTP + H2O -> GMP + H+ + Diphosphate | cytosol | 3.6.1.8 | WP_028669397.1 or WP_028669446.1 or WP_037340801.1 | -
Nucleoside triphosphate pyrophosphorylase (atp) | ATP + H2O -> AMP + H+ + Diphosphate | cytosol | 3.6.1.8 | WP_028669397.1 | -
Ribonucleoside-diphosphate reductase (ADP) | ADP + Reduced thioredoxin -> DADP + H2O + Oxidized thioredoxin | cytosol | 1.17.4.1 | WP_028670236.1 or WP_084649298.1 or (WP_028670516.1 and WP_028670517.1) or (WP_028670236.1 and WP_028670516.1 and WP_028670517.1) or (WP_028670516.1 and WP_028670517.1 and WP_084649298.1) | -
Deoxyadenylate kinase | ATP + DAMP <-> ADP + DADP | cytosol | 2.7.4.3 | WP_028672579.1 or WP_028672663.1 | -
Nucleoside-diphosphate kinase (ATP:dADP) | ATP + DADP <-> ADP + DATP | cytosol | 2.7.4.6 | WP_028671700.1 | -
Nucleoside triphosphate pyrophosphorylase (datp) | DATP + H2O -> DAMP + H+ + Diphosphate | cytosol | 3.6.1.19 | WP_028669397.1 | -
5'-nucleotidase (dAMP) | DAMP + H2O -> Deoxyadenosine + Phosphate | cytosol | 3.1.3.89 | WP_028670737.1 | -
Deoxyadenosine deaminase | Deoxyadenosine + H+ + H2O -> Deoxyinosine + Ammonium | cytosol | 3.5.4.4 | WP_051207975.1 | -
Ribonucleoside-diphosphate reductase (GDP) | GDP + Reduced thioredoxin -> DGDP + H2O + Oxidized thioredoxin | cytosol | 1.17.4.1 | WP_028670236.1 or WP_084649298.1 or (WP_028670516.1 and WP_028670517.1) or (WP_028670236.1 and WP_028670516.1 and WP_028670517.1) or (WP_028670516.1 and WP_028670517.1 and WP_084649298.1) | -
Deoxyguanylate kinase (dGMP:ATP) | ATP + DGMP <-> ADP + DGDP | cytosol | 2.7.4.8 | WP_084649263.1 | -
Nucleoside-diphosphate kinase (ATP:dGDP) | ATP + DGDP <-> ADP + DGTP | cytosol | 2.7.4.6 | WP_028671700.1 | -
Nucleoside triphosphate pyrophosphorylase (dgtp) | DGTP + H2O -> DGMP + H+ + Diphosphate | cytosol | 3.6.1.19 | WP_028669397.1 or WP_028669446.1 or WP_037340801.1 | -
5'-nucleotidase (dGMP) | DGMP + H2O -> Deoxyguanosine + Phosphate | cytosol | 3.1.3.89 | WP_028670737.1 | -
Nucleoside triphosphate tripolyhydrolase | DGTP + H2O -> Deoxyguanosine + Inorganic triphosphate | cytosol | 3.1.5.1 | WP_028670712.1 | -
Ribonucleoside-diphosphate reductase (UDP) | Reduced thioredoxin + UDP -> DUDP + H2O + Oxidized thioredoxin | cytosol | 1.17.4.1 | WP_028670236.1 or WP_084649298.1 or (WP_028670516.1 and WP_028670517.1) or (WP_028670236.1 and WP_028670516.1 and WP_028670517.1) or (WP_028670516.1 and WP_028670517.1 and WP_084649298.1) | -

Genes: WP_051207057.1, WP_051207975.1, WP_028672663.1, WP_028671175.1, WP_028671428.1, WP_084649260.1, WP_028671499.1, WP_028672566.1, WP_028669614.1, WP_028670521.1, WP_051208289.1, WP_028671171.1, WP_028671096.1, WP_028671398.1, WP_028672579.1, WP_028670206.1, WP_084649263.1, WP_028669844.1, WP_028670194.1, WP_028670197.1, WP_028670241.1, WP_028670351.1, WP_028670738.1, WP_028671619.1, WP_028672332.1, WP_037337199.1, WP_051207152.1, WP_051207255.1, WP_051207331.1, WP_051207521.1, WP_051207996.1, WP_051208363.1, WP_084649269.1, WP_084649302.1, WP_028669936.1, WP_051207273.1, WP_028669509.1, WP_028671172.1, WP_028670257.1, WP_084649199.1, WP_028670863.1, WP_051207295.1, WP_028669328.1, WP_028669329.1, WP_028671561.1, WP_028671700.1, WP_028672666.1, WP_084649171.1, WP_028670737.1, WP_028671989.1, WP_028669538.1, WP_028669397.1, WP_028669446.1, WP_037340801.1, WP_028671636.1, WP_028670712.1, WP_028670302.1, WP_028671453.1, WP_037340373.1, WP_028670236.1, WP_084649298.1, WP_028670516.1, WP_028670517.1, WP_028671377.1, WP_028671986.1, WP_037337935.1, WP_028669652.1, WP_028670518.1